# Coenzyme metabolism > chlorophyll metabolism > chlorophyll catabolism > chlorophyll b reductase complex > component NYC1

Organism: Asparagus officinalis
Source: MapMan bin assignment (PLAZA 5.0)

Genes assigned to this bin (1):
- evm.TU.AsparagusV1_01.692.V1.1

Identifier: 7.13.2.4.1
Parent bin: Coenzyme metabolism > chlorophyll metabolism > chlorophyll catabolism > chlorophyll b reductase complex
